Secondary metabolism > phenolics > flavonoid biosynthesis > polyketide/acetate pathway > 3-ketoacyl-CoA thiolase (KAT)
Salvia bowleyana, MapMan bin assignment (PLAZA 5.0)

Identifier: 9.2.2.1.3
Parent bin: Secondary metabolism > phenolics > flavonoid biosynthesis > polyketide/acetate pathway

Genes assigned to this bin (3):
- SalBow2G0943
- SalBow2G3530
- SalBow3G1502
